A KEGG organism pathway
Organism: Amycolatopsis methanolica (Prokaryotes > Bacteria > Actinomycetota > Amycolatopsis)
Projected from a reference pathway through KEGG orthologs, so not all of it need apply to this organism.

Reactions
Urea => CO2. Urea + H2O <=> CO2 + 2 Ammonia (R00131, EC 3.5.1.5). Catalysed by urease subunit alpha: AMETH_6225; urease subunit beta: ureA (AMETH_6226); urease subunit gamma: ureA (AMETH_6227).
Urea => HCO3-. Urea + 2 H2O <=> HCO3- + 2 Ammonia (R13420, EC 3.5.1.5). Catalysed by urease subunit alpha: AMETH_6225; urease subunit beta: ureA; urease subunit gamma: ureA.
1-Carboxybiuret => Urea-1,3-dicarboxylate. 1-Carboxybiuret + H2O <=> Urea-1,3-dicarboxylate + Ammonia (R12333, EC 3.5.1.131). Catalysed by 1-carboxybiuret hydrolase: gatA (AMETH_4752).

The pathway described above: Atrazine degradation - Amycolatopsis methanolica
KEGG pathway amq00791
Class: Metabolism > Xenobiotics biodegradation and metabolism
